Pathway: Lysine biosynthesis - Anaerostipes caccae
KEGG pathway acac00300
Organism: Anaerostipes caccae (Prokaryotes > Bacteria > Clostridia > Anaerostipes)
Genes are placed on KEGG's reference pathway by orthology. The organism may not use every step.
Class: Metabolism > Amino acid metabolism

[Lysine biosynthesis, DAP aminotransferase pathway, aspartate => lysine (module M00527, complete in this genome)]
Step 1: L-Aspartate => 4-Phospho-L-aspartate. ATP + L-Aspartate <=> ADP + 4-Phospho-L-aspartate (R00480, EC 2.7.2.4). Catalysed by aspartate kinase: EYQ97_02020, EYQ97_07970.
Step 2: 4-Phospho-L-aspartate => L-Aspartate 4-semialdehyde. L-Aspartate 4-semialdehyde + Orthophosphate + NADP+ <=> 4-Phospho-L-aspartate + NADPH + H+ (R02291, EC 1.2.1.11). Catalysed by aspartate-semialdehyde dehydrogenase: asd (EYQ97_07410).
Step 3: L-Aspartate 4-semialdehyde => (2S,4S)-4-Hydroxy-2,3,4,5-tetrahydrodipicolinate. L-Aspartate 4-semialdehyde + Pyruvate <=> (2S,4S)-4-Hydroxy-2,3,4,5-tetrahydrodipicolinate + H2O (R10147, EC 4.3.3.7). Catalysed by 4-hydroxy-tetrahydrodipicolinate synthase: EYQ97_04545, dapA (EYQ97_16790).
Step 4: (2S,4S)-4-Hydroxy-2,3,4,5-tetrahydrodipicolinate => 2,3,4,5-Tetrahydrodipicolinate. 2,3,4,5-Tetrahydrodipicolinate + NAD+ + H2O <=> (2S,4S)-4-Hydroxy-2,3,4,5-tetrahydrodipicolinate + NADH + H+ (R04198, EC 1.17.1.8). Catalysed by 4-hydroxy-tetrahydrodipicolinate reductase: EYQ97_04550. Alternatively: 2,3,4,5-Tetrahydrodipicolinate + NADP+ + H2O <=> (2S,4S)-4-Hydroxy-2,3,4,5-tetrahydrodipicolinate + NADPH + H+ (R04199, EC 1.17.1.8). Catalysed by 4-hydroxy-tetrahydrodipicolinate reductase: EYQ97_04550.
Step 5: 2,3,4,5-Tetrahydrodipicolinate <=> LL-2,6-Diaminoheptanedioate. LL-2,6-Diaminoheptanedioate + 2-Oxoglutarate <=> 2,3,4,5-Tetrahydrodipicolinate + L-Glutamate + H2O (R07613, EC 2.6.1.83). Catalysed by LL-diaminopimelate aminotransferase: EYQ97_04750.
Step 6: LL-2,6-Diaminoheptanedioate <=> meso-2,6-Diaminoheptanedioate (R02735, EC 5.1.1.7). Catalysed by diaminopimelate epimerase: EYQ97_10460.
Step 7: meso-2,6-Diaminoheptanedioate => L-Lysine. meso-2,6-Diaminoheptanedioate <=> L-Lysine + CO2 (R00451, EC 4.1.1.20). Catalysed by diaminopimelate decarboxylase: EYQ97_14455.

[Further reactions]
2-Oxoadipate <=> L-2-Aminoadipate. L-2-Aminoadipate + 2-Oxoglutarate <=> 2-Oxoadipate + L-Glutamate (R01939, EC 2.6.1.39). Catalysed by 2-aminoadipate transaminase: EYQ97_06845.
N-Succinyl-2-L-amino-6-oxoheptanedioate <=> N-Succinyl-LL-2,6-diaminoheptanedioate. N-Succinyl-LL-2,6-diaminoheptanedioate + 2-Oxoglutarate <=> N-Succinyl-2-L-amino-6-oxoheptanedioate + L-Glutamate (R04475, EC 2.6.1.17). Catalysed by acetylornithine/N-succinyldiaminopimelate aminotransferase: EYQ97_07480.
L-2-Amino-6-oxoheptanedioate <=> meso-2,6-Diaminoheptanedioate. meso-2,6-Diaminoheptanedioate + NADP+ + H2O <=> L-2-Amino-6-oxoheptanedioate + Ammonia + NADPH + H+ (R02755, EC 1.4.1.16). Catalysed by diaminopimelate dehydrogenase: EYQ97_17455.
meso-2,6-Diaminoheptanedioate => UDP-N-acetylmuramoyl-L-alanyl-gamma-D-glutamyl-meso-2,6-diaminopimelate. ATP + UDP-N-acetylmuramoyl-L-alanyl-D-glutamate + meso-2,6-Diaminoheptanedioate <=> ADP + Orthophosphate + UDP-N-acetylmuramoyl-L-alanyl-gamma-D-glutamyl-meso-2,6-diaminopimelate (R02788, EC 6.3.2.13). Catalysed by UDP-N-acetylmuramoyl-L-alanyl-D-glutamate--2,6-diaminopimelate ligase: EYQ97_10455.
UDP-N-acetylmuramoyl-L-alanyl-gamma-D-glutamyl-meso-2,6-diaminopimelate => UDP-N-acetylmuramoyl-L-alanyl-D-glutamyl-6-carboxy-L-lysyl-D-alanyl-D-alanine. ATP + UDP-N-acetylmuramoyl-L-alanyl-gamma-D-glutamyl-meso-2,6-diaminopimelate + D-Alanyl-D-alanine <=> ADP + Orthophosphate + UDP-N-acetylmuramoyl-L-alanyl-D-glutamyl-6-carboxy-L-lysyl-D-alanyl-D-alanine (R04617, EC 6.3.2.10). Catalysed by UDP-N-acetylmuramoyl-tripeptide--D-alanyl-D-alanine ligase: EYQ97_03685.
L-Homoserine <=> L-Aspartate 4-semialdehyde. L-Homoserine + NAD+ <=> L-Aspartate 4-semialdehyde + NADH + H+ (R01773, EC 1.1.1.3). Catalysed by homoserine dehydrogenase: EYQ97_02010, EYQ97_13390.
L-Homoserine <=> L-Aspartate 4-semialdehyde. L-Homoserine + NADP+ <=> L-Aspartate 4-semialdehyde + NADPH + H+ (R01775, EC 1.1.1.3). Catalysed by homoserine dehydrogenase: EYQ97_02010, EYQ97_13390.

[Compounds on the reference map, across all species]
Acetyl-CoA; 2-Oxoglutarate; L-Lysine; L-Aspartate; L-Homoserine; 2-Oxoadipate; L-Aspartate 4-semialdehyde; N6-(L-1,3-Dicarboxypropyl)-L-lysine; LL-2,6-Diaminoheptanedioate; meso-2,6-Diaminoheptanedioate; L-2-Aminoadipate; (R)-2-Hydroxybutane-1,2,4-tricarboxylate; 4-Phospho-L-aspartate; L-2-Amino-6-oxoheptanedioate; 2,3,4,5-Tetrahydrodipicolinate; (Z)-But-1-ene-1,2,4-tricarboxylate; L-2-Aminoadipate 6-semialdehyde; N6-Acetyl-LL-2,6-diaminoheptanedioate; N-Succinyl-LL-2,6-diaminoheptanedioate; N-Succinyl-2-L-amino-6-oxoheptanedioate; UDP-N-acetylmuramoyl-L-alanyl-gamma-D-glutamyl-meso-2,6-diaminopimelate; UDP-N-acetylmuramoyl-L-alanyl-D-glutamyl-6-carboxy-L-lysyl-D-alanyl-D-alanine; alpha-Aminoadipoyl-S-acyl enzyme; N-Acetyl-L-2-amino-6-oxopimelate; L-2-Aminoadipate adenylate; Homoisocitrate; L-Pyrrolysine; LysW-gamma-L-alpha-aminoadipate; LysW-gamma-L-alpha-aminoadipyl 6-phosphate; LysW-gamma-L-alpha-aminoadipate 6-semialdehyde; LysW-gamma-L-lysine; (2S,4S)-4-Hydroxy-2,3,4,5-tetrahydrodipicolinate; (2R,3R)-3-Methylornithine; (2R,3R)-3-Methylornithinyl-N6-lysine; (2R,3R)-3-Methylglutamyl-5-semialdehyde-N6-lysine

[Modules complete in this genome]
Lysine biosynthesis, DAP dehydrogenase pathway, aspartate => lysine (M00526)
Lysine biosynthesis, DAP aminotransferase pathway, aspartate => lysine (M00527)

[Related pathways]
Glycolysis / Gluconeogenesis; Citrate cycle (TCA cycle); Alanine, aspartate and glutamate metabolism; Glycine, serine and threonine metabolism; Lysine degradation; Peptidoglycan biosynthesis; Pyruvate metabolism
